A KEGG organism pathway
Organism: Ornithinimicrobium cryptoxanthini (Prokaryotes > Bacteria > Actinomycetota > Ornithinimicrobium)
Projected from a reference pathway through KEGG orthologs, so not all of it need apply to this organism.

Reactions
- L-Tyrosine => L-Tyrosyl-tRNA(Tyr). ATP + L-Tyrosine + tRNA(Tyr) <=> AMP + Diphosphate + L-Tyrosyl-tRNA(Tyr) (R02918, EC 6.1.1.1). Catalysed by tyrosyl-tRNA synthetase: tyrS (NF557_10160).
- L-Alanine => L-Alanyl-tRNA. ATP + L-Alanine + tRNA(Ala) <=> AMP + Diphosphate + L-Alanyl-tRNA (R03038, EC 6.1.1.7). Catalysed by alanyl-tRNA synthetase: alaS (NF557_10015).
- L-Arginine => L-Arginyl-tRNA(Arg). ATP + L-Arginine + tRNA(Arg) <=> AMP + Diphosphate + L-Arginyl-tRNA(Arg) (R03646, EC 6.1.1.19). Catalysed by arginyl-tRNA synthetase: argS (NF557_09290), NF557_14010.
- L-Asparaginyl-tRNA(Asn) => L-Aspartyl-tRNA(Asn). L-Asparaginyl-tRNA(Asn) + L-Glutamate + Orthophosphate + ADP <=> L-Aspartyl-tRNA(Asn) + L-Glutamine + ATP + H2O (R04212, EC 6.3.5.6). Catalysed by aspartyl-tRNA(Asn)/glutamyl-tRNA(Gln) amidotransferase subunit A: NF557_06685, gatA (NF557_13300); aspartyl-tRNA(Asn)/glutamyl-tRNA(Gln) amidotransferase subunit B: gatB (NF557_13295); aspartyl-tRNA(Asn)/glutamyl-tRNA(Gln) amidotransferase subunit C: gatC (NF557_13305).
- L-Cysteine => L-Cysteinyl-tRNA(Cys). ATP + L-Cysteine + tRNA(Cys) <=> AMP + Diphosphate + L-Cysteinyl-tRNA(Cys) (R03650, EC 6.1.1.16). Catalysed by cysteinyl-tRNA synthetase: cysS (NF557_02805).
- Glutaminyl-tRNA => L-Glutamyl-tRNA(Gln). Glutaminyl-tRNA + L-Glutamate + Orthophosphate + ADP <=> L-Glutamyl-tRNA(Gln) + L-Glutamine + ATP + H2O (R03905, EC 6.3.5.7). Catalysed by aspartyl-tRNA(Asn)/glutamyl-tRNA(Gln) amidotransferase subunit A: NF557_06685, gatA; aspartyl-tRNA(Asn)/glutamyl-tRNA(Gln) amidotransferase subunit B: gatB; aspartyl-tRNA(Asn)/glutamyl-tRNA(Gln) amidotransferase subunit C: gatC.
- Glycine => Glycyl-tRNA(Gly). ATP + Glycine + tRNA(Gly) <=> AMP + Diphosphate + Glycyl-tRNA(Gly) (R03654, EC 6.1.1.14). Catalysed by glycyl-tRNA synthetase: NF557_10555.
- L-Histidine => L-Histidyl-tRNA(His). ATP + L-Histidine + tRNA(His) <=> AMP + Diphosphate + L-Histidyl-tRNA(His) (R03655, EC 6.1.1.21). Catalysed by histidyl-tRNA synthetase: hisS (NF557_08340).
- L-Isoleucine => L-Isoleucyl-tRNA(Ile). ATP + L-Isoleucine + tRNA(Ile) <=> AMP + Diphosphate + L-Isoleucyl-tRNA(Ile) (R03656, EC 6.1.1.5). Catalysed by isoleucyl-tRNA synthetase: ileS (NF557_12480).
- L-Leucine => L-Leucyl-tRNA. ATP + L-Leucine + tRNA(Leu) <=> AMP + Diphosphate + L-Leucyl-tRNA (R03657, EC 6.1.1.4). Catalysed by leucyl-tRNA synthetase: leuS (NF557_04980).
- L-Lysine => L-Lysyl-tRNA. ATP + L-Lysine + tRNA(Lys) <=> AMP + Diphosphate + L-Lysyl-tRNA (R03658, EC 6.1.1.6). Catalysed by lysyl-tRNA synthetase, class II: lysS (NF557_01990).
- L-Methionine => L-Methionyl-tRNA. ATP + L-Methionine + tRNA(Met) <=> AMP + Diphosphate + L-Methionyl-tRNA (R03659, EC 6.1.1.10). Catalysed by methionyl-tRNA synthetase: metG (NF557_14520).
- L-Methionyl-tRNA + 10-Formyltetrahydrofolate <=> Tetrahydrofolate + N-Formylmethionyl-tRNA (R03940, EC 2.1.2.9). Catalysed by methionyl-tRNA formyltransferase: fmt (NF557_09850).
- L-Phenylalanine => L-Phenylalanyl-tRNA(Phe). ATP + L-Phenylalanine + tRNA(Phe) <=> AMP + Diphosphate + L-Phenylalanyl-tRNA(Phe) (R03660, EC 6.1.1.20). Catalysed by phenylalanyl-tRNA synthetase alpha chain: pheS (NF557_10195); phenylalanyl-tRNA synthetase beta chain: pheT (NF557_10190).
- L-Proline => L-Prolyl-tRNA(Pro). ATP + L-Proline + tRNA(Pro) <=> AMP + Diphosphate + L-Prolyl-tRNA(Pro) (R03661, EC 6.1.1.15). Catalysed by prolyl-tRNA synthetase: NF557_10980.
- L-Serine => L-Seryl-tRNA(Ser). ATP + L-Serine + tRNA(Ser) <=> AMP + Diphosphate + L-Seryl-tRNA(Ser) (R03662, EC 6.1.1.11). Catalysed by seryl-tRNA synthetase: serS (NF557_00665).
- L-Threonine => L-Threonyl-tRNA(Thr). ATP + L-Threonine + tRNA(Thr) <=> AMP + Diphosphate + L-Threonyl-tRNA(Thr) (R03663, EC 6.1.1.3). Catalysed by threonyl-tRNA synthetase: thrS (NF557_08200).
- L-Tryptophan => L-Tryptophanyl-tRNA(Trp). ATP + L-Tryptophan + tRNA(Trp) <=> AMP + Diphosphate + L-Tryptophanyl-tRNA(Trp) (R03664, EC 6.1.1.2). Catalysed by tryptophanyl-tRNA synthetase: trpS (NF557_06415).
- L-Valine => L-Valyl-tRNA(Val). ATP + L-Valine + tRNA(Val) <=> AMP + Diphosphate + L-Valyl-tRNA(Val) (R03665, EC 6.1.1.9). Catalysed by valyl-tRNA synthetase: valS (NF557_12500).
- L-Aspartate => L-Aspartyl-tRNA(Asp). tRNA(Asp) + L-Aspartate + ATP <=> L-Aspartyl-tRNA(Asp) + Diphosphate + AMP (R05577, EC 6.1.1.12). Catalysed by aspartyl-tRNA synthetase: aspS (NF557_10055).
- L-Glutamate => L-Glutamyl-tRNA(Glu). tRNA(Glu) + L-Glutamate + ATP <=> L-Glutamyl-tRNA(Glu) + Diphosphate + AMP (R05578, EC 6.1.1.17). Catalysed by glutamyl-tRNA synthetase: gltX (NF557_11395).
- L-Serine => L-Seryl-tRNA(Sec). ATP + L-Serine + tRNA(Sec) <=> AMP + Diphosphate + L-Seryl-tRNA(Sec) (R08218, EC 6.1.1.11). Catalysed by seryl-tRNA synthetase: serS.
- L-Seryl-tRNA(Sec) => L-Selenocysteinyl-tRNA(Sec). L-Seryl-tRNA(Sec) + Selenophosphoric acid <=> L-Selenocysteinyl-tRNA(Sec) + Orthophosphate (R08219, EC 2.9.1.1). Catalysed by L-seryl-tRNA(Ser) seleniumtransferase: selA (NF557_11835).

Other genes on the map
- NF557_00075: tRNA-Ala [K14218]
- NF557_10795: tRNA-Ala [K14218]
- NF557_14625: tRNA-Ala [K14218]
- NF557_01215: tRNA-Arg [K14219]
- NF557_12790: tRNA-Arg [K14219]
- NF557_14015: tRNA-Arg [K14219]
- NF557_14715: tRNA-Arg [K14219]
- NF557_10445: tRNA-Asn [K14220]
- NF557_15020: tRNA-Asp [K14221]
- NF557_07380: tRNA-Cys [K14222]
- NF557_11390: tRNA-Gln [K14223]
- NF557_14480: tRNA-Gln [K14223]
- NF557_11385: tRNA-Glu [K14224]
- NF557_15015: tRNA-Glu [K14224]
- NF557_01110: tRNA-Gly [K14225]
- NF557_07375: tRNA-Gly [K14225]
- NF557_12595: tRNA-Gly [K14225]
- NF557_12810: tRNA-His [K14226]
- NF557_00060: tRNA-Ile [K14227]
- NF557_00180: tRNA-Leu [K14228]
- NF557_09400: tRNA-Leu [K14228]
- NF557_09775: tRNA-Leu [K14228]
- NF557_12910: tRNA-Leu [K14228]
- NF557_14345: tRNA-Leu [K14228]
- NF557_02485: tRNA-Lys [K14229]
- NF557_12850: tRNA-Lys [K14229]
- NF557_03385: tRNA-Met [K14230]
- NF557_04310: tRNA-Met [K14230]
- NF557_10420: tRNA-Ile [K14230]
- NF557_15055: tRNA-Phe [K14231]
- NF557_01655: tRNA-Pro [K14232]
- NF557_08445: tRNA-Pro [K14232]
- NF557_12590: tRNA-Pro [K14232]
- NF557_01175: tRNA-Ser [K14233]
- NF557_01195: tRNA-Ser [K14233]
- NF557_15450: tRNA-Ser [K14233]
- NF557_15655: tRNA-Ser [K14233]
- NF557_01900: tRNA-Thr [K14234]
- NF557_02885: tRNA-Thr [K14234]
- NF557_03380: tRNA-Thr [K14234]
- NF557_03505: tRNA-Trp [K14235]
- NF557_03335: tRNA-Tyr [K14236]
- NF557_07385: tRNA-Val [K14237]
- NF557_07735: tRNA-Val [K14237]
- NF557_10350: tRNA-Val [K14237]
- NF557_07035: tRNA-Sec [K14238]

Name of this pathway: Aminoacyl-tRNA biosynthesis - Ornithinimicrobium cryptoxanthini
KEGG pathway ocp00970
Class: Genetic Information Processing > Translation
